Organism: Caballeronia glathei. Proteins placed by automatic annotation (unreviewed entries).

Member: anhydro-N-acetylmuramic acid kinase (EC 2.7.1.170). Genes: anmK (BG61_00830, A0A069PY39)
  1,6-anhydro-N-acetyl-beta-muramate + ATP + H2O = N-acetyl-D-muramate 6-phosphate + ADP + H(+) [RHEA:24952]
Member: UDP-N-acetylmuramate L-alanyl-gamma-D-glutamyl-meso-2,6-diaminoheptanedioate ligase (EC 6.3.2.45). Genes: mpl (BG61_05170, A0A069PZG8)
  UDP-N-acetyl-alpha-D-muramate + L-alanyl-gamma-D-glutamyl-meso-2,6-diaminopimelate + ATP = UDP-N-acetyl-alpha-D-muramoyl-L-alanyl-gamma-D-glutamyl-meso-2,6-diaminopimelate + ADP + phosphate + H(+) [RHEA:29563]
Other members. Genes: nagZ (BG61_02220, A0A069Q061)

Pathway: peptidoglycan recycling (cell wall biogenesis) in Caballeronia glathei.
